A KEGG organism pathway
Organism: Sphingomonas qomolangmaensis (Prokaryotes > Bacteria > Alphaproteobacteria > Sphingomonas)
Projected from a reference pathway through KEGG orthologs, so not all of it need apply to this organism.

## Reaction sequence 1 (genes listed for only part of it)
(1) Palmitoyl-CoA => trans-Hexadec-2-enoyl-CoA. Palmitoyl-CoA + FAD <=> trans-Hexadec-2-enoyl-CoA + FADH2 (R01279, EC 1.3.8.7). Catalysed by acyl-CoA dehydrogenase: NMP03_04840, NMP03_04880.
(2) trans-Hexadec-2-enoyl-CoA <=> (S)-3-Hydroxyhexadecanoyl-CoA. (S)-3-Hydroxyhexadecanoyl-CoA <=> trans-Hexadec-2-enoyl-CoA + H2O (R04738, EC 4.2.1.17). Catalysed by enoyl-CoA hydratase: NMP03_08085.
(3) (S)-3-Hydroxyhexadecanoyl-CoA <=> 3-Oxopalmitoyl-CoA. (S)-3-Hydroxyhexadecanoyl-CoA + NAD+ <=> 3-Oxopalmitoyl-CoA + NADH + H+ (R04737, EC 1.1.1.35). Catalysed by 3-hydroxyacyl-CoA dehydrogenase: NMP03_04830.
(4) 3-Oxopalmitoyl-CoA <=> Tetradecanoyl-CoA + Acetyl-CoA. Reaction R03991. No gene is listed for this step.
(5) Tetradecanoyl-CoA => trans-Tetradec-2-enoyl-CoA. Tetradecanoyl-CoA + FAD <=> trans-Tetradec-2-enoyl-CoA + FADH2 (R03990, EC 1.3.8.7). Catalysed by acyl-CoA dehydrogenase: NMP03_04840, NMP03_04880.
(6) trans-Tetradec-2-enoyl-CoA <=> (S)-3-Hydroxytetradecanoyl-CoA. (S)-3-Hydroxytetradecanoyl-CoA <=> trans-Tetradec-2-enoyl-CoA + H2O (R04740, EC 4.2.1.17). Catalysed by enoyl-CoA hydratase: NMP03_08085.
(7) (S)-3-Hydroxytetradecanoyl-CoA <=> 3-Oxotetradecanoyl-CoA. (S)-3-Hydroxytetradecanoyl-CoA + NAD+ <=> 3-Oxotetradecanoyl-CoA + NADH (R04739, EC 1.1.1.35). Catalysed by 3-hydroxyacyl-CoA dehydrogenase: NMP03_04830.
(8) 3-Oxotetradecanoyl-CoA <=> Lauroyl-CoA + Acetyl-CoA. Reaction R03858. No gene is listed for this step.
(9) Lauroyl-CoA => 2-trans-Dodecenoyl-CoA. Lauroyl-CoA + FAD <=> 2-trans-Dodecenoyl-CoA + FADH2 (R03857, EC 1.3.8.7). Catalysed by acyl-CoA dehydrogenase: NMP03_04840, NMP03_04880.
(10) 2-trans-Dodecenoyl-CoA <=> (S)-3-Hydroxydodecanoyl-CoA. (S)-3-Hydroxydodecanoyl-CoA <=> 2-trans-Dodecenoyl-CoA + H2O (R04170, EC 4.2.1.17). Catalysed by enoyl-CoA hydratase: NMP03_08085.
(11) (S)-3-Hydroxydodecanoyl-CoA <=> 3-Oxododecanoyl-CoA. (S)-3-Hydroxydodecanoyl-CoA + NAD+ <=> 3-Oxododecanoyl-CoA + NADH + H+ (R04741, EC 1.1.1.35). Catalysed by 3-hydroxyacyl-CoA dehydrogenase: NMP03_04830.
(12) 3-Oxododecanoyl-CoA <=> Decanoyl-CoA + Acetyl-CoA. Reaction R04742. No gene is listed for this step.
(13) Decanoyl-CoA => trans-Dec-2-enoyl-CoA. Decanoyl-CoA + FAD <=> trans-Dec-2-enoyl-CoA + FADH2 (R04754, EC 1.3.8.7). Catalysed by acyl-CoA dehydrogenase: NMP03_04840, NMP03_04880.
(14) trans-Dec-2-enoyl-CoA <=> (S)-Hydroxydecanoyl-CoA. (S)-Hydroxydecanoyl-CoA <=> trans-Dec-2-enoyl-CoA + H2O (R04744, EC 4.2.1.17). Catalysed by enoyl-CoA hydratase: NMP03_08085.
(15) (S)-Hydroxydecanoyl-CoA <=> 3-Oxodecanoyl-CoA. (S)-Hydroxydecanoyl-CoA + NAD+ <=> 3-Oxodecanoyl-CoA + NADH + H+ (R04743, EC 1.1.1.35). Catalysed by 3-hydroxyacyl-CoA dehydrogenase: NMP03_04830.
(16) 3-Oxodecanoyl-CoA <=> Octanoyl-CoA + Acetyl-CoA. Reaction R03778. No gene is listed for this step.
(17) Octanoyl-CoA => trans-Oct-2-enoyl-CoA. Octanoyl-CoA + FAD <=> trans-Oct-2-enoyl-CoA + FADH2 (R03777, EC 1.3.8.7). Catalysed by acyl-CoA dehydrogenase: NMP03_04840, NMP03_04880.
(18) trans-Oct-2-enoyl-CoA <=> (S)-3-Hydroxyoctanoyl-CoA. (S)-3-Hydroxyoctanoyl-CoA <=> trans-Oct-2-enoyl-CoA + H2O (R04746, EC 4.2.1.17). Catalysed by enoyl-CoA hydratase: NMP03_08085.
(19) (S)-3-Hydroxyoctanoyl-CoA <=> 3-Oxooctanoyl-CoA. (S)-3-Hydroxyoctanoyl-CoA + NAD+ <=> 3-Oxooctanoyl-CoA + NADH + H+ (R04745, EC 1.1.1.35). Catalysed by 3-hydroxyacyl-CoA dehydrogenase: NMP03_04830.
(20) 3-Oxooctanoyl-CoA <=> Hexanoyl-CoA + Acetyl-CoA. Reaction R04747. No gene is listed for this step.
(21) Hexanoyl-CoA => trans-Hex-2-enoyl-CoA. Hexanoyl-CoA + FAD <=> trans-Hex-2-enoyl-CoA + FADH2 (R04751, EC 1.3.8.7). Catalysed by acyl-CoA dehydrogenase: NMP03_04840, NMP03_04880.
(22) trans-Hex-2-enoyl-CoA <=> (S)-Hydroxyhexanoyl-CoA. (S)-Hydroxyhexanoyl-CoA <=> trans-Hex-2-enoyl-CoA + H2O (R04749, EC 4.2.1.17). Catalysed by enoyl-CoA hydratase: NMP03_08085.
(23) (S)-Hydroxyhexanoyl-CoA <=> 3-Oxohexanoyl-CoA. (S)-Hydroxyhexanoyl-CoA + NAD+ <=> 3-Oxohexanoyl-CoA + NADH + H+ (R04748, EC 1.1.1.35). Catalysed by 3-hydroxyacyl-CoA dehydrogenase: NMP03_04830.
(24) 3-Oxohexanoyl-CoA <=> Butanoyl-CoA + Acetyl-CoA. Acetyl-CoA + Butanoyl-CoA <=> CoA + 3-Oxohexanoyl-CoA (R01177, EC 2.3.1.9). Catalysed by acetyl-CoA C-acetyltransferase: NMP03_00520, NMP03_06725, NMP03_09600, NMP03_13000.
(25) Butanoyl-CoA => Crotonoyl-CoA. Butanoyl-CoA + FAD <=> FADH2 + Crotonoyl-CoA (R01175, EC 1.3.8.7). Catalysed by acyl-CoA dehydrogenase: NMP03_04840, NMP03_04880.
(26) Crotonoyl-CoA <=> (S)-3-Hydroxybutanoyl-CoA. (S)-3-Hydroxybutanoyl-CoA <=> Crotonoyl-CoA + H2O (R03026, EC 4.2.1.17). Catalysed by enoyl-CoA hydratase: NMP03_08085.
(27) (S)-3-Hydroxybutanoyl-CoA <=> Acetoacetyl-CoA. (S)-3-Hydroxybutanoyl-CoA + NAD+ <=> Acetoacetyl-CoA + NADH + H+ (R01975, EC 1.1.1.35). Catalysed by 3-hydroxyacyl-CoA dehydrogenase: NMP03_04830.
(28) Acetoacetyl-CoA <=> Acetyl-CoA. 2 Acetyl-CoA <=> CoA + Acetoacetyl-CoA (R00238, EC 2.3.1.9). Catalysed by acetyl-CoA C-acetyltransferase: NMP03_00520, NMP03_06725, NMP03_09600, NMP03_13000.

## Further reactions
  Hexadecanoic acid <=> Palmitoyl-CoA. ATP + Hexadecanoic acid + CoA <=> AMP + Palmitoyl-CoA + Diphosphate (R01280, EC 6.2.1.3). Catalysed by long-chain-fatty-acid---CoA ligase: NMP03_00095, NMP03_00590.
  Glutaryl-CoA => Crotonoyl-CoA. Glutaryl-CoA + FAD <=> FADH2 + Crotonoyl-CoA + CO2 (R02487, EC 1.3.8.6). Catalysed by glutaryl-CoA dehydrogenase: NMP03_12455.
  Primary alcohol <=> Aldehyde. Primary alcohol + NAD+ <=> Aldehyde + NADH + H+ (R00623, EC 1.1.1.1). Catalysed by S-(hydroxymethyl)glutathione dehydrogenase / alcohol dehydrogenase: NMP03_04875, NMP03_05920.
  Aldehyde <=> Fatty acid. Aldehyde + NAD+ + H2O <=> Fatty acid + NADH + H+ (R00631, EC 1.2.1.3). Catalysed by aldehyde dehydrogenase (NAD+): NMP03_09505.
  Oxidized rubredoxin => Reduced rubredoxin. 2 Reduced rubredoxin + NAD+ + H+ <=> 2 Oxidized rubredoxin + NADH (R02000, EC 1.18.1.3). Catalysed by 3-phenylpropionate/trans-cinnamate dioxygenase ferredoxin reductase component: NMP03_12425.

This pathway is Fatty acid degradation - Sphingomonas qomolangmaensis.
KEGG pathway sqo00071
Class: Metabolism > Lipid metabolism

## Modules complete in this genome
  beta-Oxidation, acyl-CoA synthesis (M00086)
  beta-Oxidation (M00087)
